4 > 4 > 3 > 2
Solanum tuberosum, MapMan bin assignment (Mercator4 v7, UniTato)

Identifier: 4.4.3.2
Parent bin: 4 > 4 > 3

Genes assigned to this bin (2):
- Soltu.DM.08G013650
- Soltu.DM.12G004430
